Glutathione biosynthesis in Planktothrix agardhii NIVA-CYA 126/8

Class: Sulfur metabolism. Proteins placed by automatic annotation (unreviewed entries).

Sub-pathway: glutathione from L-cysteine and L-glutamate
Step 2 of 2: glutathione synthase (EC 6.3.2.3). Genes: gshB (A19Y_4036, A0A073CKC2)
  gamma-L-glutamyl-L-cysteine + glycine + ATP = glutathione + ADP + phosphate + H(+) [RHEA:13557]
